MapMan bin: Protein biosynthesis > ribosome biogenesis > small ribosomal subunit (SSU) > SSU proteome > component RPS12
Species: Selaginella moellendorffii
Database: MapMan bin assignment (PLAZA 5.0)
Identifier: 17.1.3.1.13
Parent bin: Protein biosynthesis > ribosome biogenesis > small ribosomal subunit (SSU) > SSU proteome

Genes assigned to this bin (1):
- SMO147G0090
